Solute transport > porins > outer membrane porin (OEP40)
Brassica napus, MapMan bin assignment (PLAZA 5.0)

Identifier: 24.4.6
Parent bin: Solute transport > porins

Genes assigned to this bin (4):
- A04p02810
- A09p50810
- C04p34400
- C08p33560
